Organism: Mucilaginibacter ginsenosidivorans. Proteins placed by automatic annotation (unreviewed entries).

Sub-pathway: L-leucine from 3-methyl-2-oxobutanoate
Step 2 of 4: 3-isopropylmalate dehydratase (EC 4.2.1.33). Genes: leuC (FRZ54_10805, A0A5B8UV92), leuD (FRZ54_10795, A0A5B8UWI4)
  (2R,3S)-3-isopropylmalate = (2S)-2-isopropylmalate [RHEA:32287]
Step 3 of 4: 3-isopropylmalate dehydrogenase (EC 1.1.1.85). Genes: leuB (FRZ54_10790, A0A5B8V4L4)
  (2R,3S)-3-isopropylmalate + NAD(+) = 4-methyl-2-oxopentanoate + CO2 + NADH [RHEA:32271]
Step 4 of 4: branched-chain-amino-acid transaminase (EC 2.6.1.42). Genes: FRZ54_00155 (A0A5B8UQV0)
  L-isoleucine + 2-oxoglutarate = (S)-3-methyl-2-oxopentanoate + L-glutamate [RHEA:24801]
  L-valine + 2-oxoglutarate = 3-methyl-2-oxobutanoate + L-glutamate [RHEA:24813]
  L-leucine + 2-oxoglutarate = 4-methyl-2-oxopentanoate + L-glutamate [RHEA:18321]

Pathway: L-leucine biosynthesis (amino-acid biosynthesis) in Mucilaginibacter ginsenosidivorans.
